1,4-dihydroxy-2-naphthoate biosynthesis in Shewanella hanedai

Class: Quinol/quinone metabolism. Proteins placed by automatic annotation (unreviewed entries).

Sub-pathway: 1,4-dihydroxy-2-naphthoate from chorismate
Step 1 of 7: isochorismate synthase (EC 5.4.4.2). Genes: menF (FN961_09455, A0A553JQ62)
  chorismate = isochorismate [RHEA:18985]
Step 2 of 7: 2-succinyl-5-enolpyruvyl-6-hydroxy-3-cyclohexene-1-carboxylic-acid synthase (EC 2.2.1.9). Genes: menD (FN961_21110, A0A553JIP1)
  isochorismate + 2-oxoglutarate + H(+) = 5-enolpyruvoyl-6-hydroxy-2-succinyl-cyclohex-3-ene-1-carboxylate + CO2 [RHEA:25593]
Step 3 of 7: 2-succinyl-6-hydroxy-2,4-cyclohexadiene-1-carboxylate synthase (EC 4.2.99.20). Genes: menH (FN961_21105, A0A553JIV4)
  5-enolpyruvoyl-6-hydroxy-2-succinyl-cyclohex-3-ene-1-carboxylate = (1R,6R)-6-hydroxy-2-succinyl-cyclohexa-2,4-diene-1-carboxylate + pyruvate [RHEA:25597]
Step 6 of 7: 1,4-dihydroxy-2-naphthoyl-CoA synthase (EC 4.1.3.36). Genes: menB (FN961_16760, A0A553JKY0)
  2-succinylbenzoyl-CoA + H(+) = 1,4-dihydroxy-2-naphthoyl-CoA + H2O [RHEA:26562]
